L-leucine biosynthesis in Flavobacterium faecale

Class: Amino-acid biosynthesis. Proteins placed by automatic annotation (unreviewed entries).

Sub-pathway: L-leucine from 3-methyl-2-oxobutanoate
Step 2 of 4: 3-isopropylmalate dehydratase (EC 4.2.1.33). Genes: FFWV33_02640 (A0A2S1L9S2), FFWV33_02630 (A0A2S1L9T7)
  (2R,3S)-3-isopropylmalate = (2S)-2-isopropylmalate [RHEA:32287]
Step 3 of 4: 3-isopropylmalate dehydrogenase (EC 1.1.1.85). Genes: leuB (FFWV33_02615, A0A2S1L9Z7)
  (2R,3S)-3-isopropylmalate + NAD(+) = 4-methyl-2-oxopentanoate + CO2 + NADH [RHEA:32271]
Step 4 of 4: branched-chain-amino-acid transaminase (EC 2.6.1.42). Genes: FFWV33_19050 (A0A2S1LIC0)
  L-valine + 2-oxoglutarate = 3-methyl-2-oxobutanoate + L-glutamate [RHEA:24813]
  L-leucine + 2-oxoglutarate = 4-methyl-2-oxopentanoate + L-glutamate [RHEA:18321]
  L-isoleucine + 2-oxoglutarate = (S)-3-methyl-2-oxopentanoate + L-glutamate [RHEA:24801]
